Photosynthesis > photophosphorylation > photosystem II > assembly > LHCII-stabilizing factor  (SEP3)
Tarenaya hassleriana, MapMan bin assignment (PLAZA 5.0)

Identifier: 1.1.1.3.23
Parent bin: Photosynthesis > photophosphorylation > photosystem II > assembly

Genes assigned to this bin (2):
- THA.LOC104798353
- THA.LOC104812817
